2093857.46 (emmamglass/ProbioticsAndWomensHealth): Pentose and glucuronate interconversions
Organism: Dysosmobacter welbionis
7 reactions and 11 genes.
The model file names no subsystems; reactions are grouped by the subsystem or pathway that their identifiers have in BiGG, VMH, KEGG or MetaCyc, so a group may be only a fragment of its pathway.
Identifiers like obj:EIO64_11180 are KEGG genes, often of other species, which seem to stand in for this genome's matching genes.

- D-Lyxitol + NADP <=> alpha-D-Ribulose + NADPH + H+ in the cytosol. D-arabinitol:NADP+ oxidoreductase (EC 1.1.1.287), encoded by obj:EIO64_11180.
- NADP + D-Lyxitol <=> D-Lyxulose + NADPH + H+ in the cytosol. D-arabinitol:NADP+ oxidoreductase (EC 1.1.1.287), encoded by obj:EIO64_11180.
- Xylitol + NAD <=> NADH + H+ + D-Lyxulose in the cytosol. 2,3-cis-polyol(DPN) dehydrogenase (C3-5) (EC 1.1.1.9), encoded by obj:EIO64_11215 or obj:EIO64_08650 or bacc:BRDCF_p2238.
- D-Altronate + NAD <=> D-Tagaturonate + NADH + H+ in the cytosol. D-Altronate:NAD+ 3-oxidoreductase (EC 1.1.1.58), encoded by sbu:SpiBuddy_3010.
- D-Altronate => H2O + 2-keto-3-deoxygluconate in the cytosol. D-Altronate Hydro-Lyase (2-Dehydro-3-Deoxy-D-Gluconate-Forming) (EC 4.2.1.7), encoded by obj:EIO64_14645 or obj:EIO64_14650 or obj:EIO64_01225.
- 2-keto-3-deoxygluconate + NAD <=> 2,5-Diketo-3-deoxy-D-gluconate + NADH + H+ in the cytosol. 2-Dehydro-3-deoxy-D-gluconate:NAD+ 5-oxidoreductase (EC 1.1.1.125, 1.1.1.127), encoded by obj:EIO64_07865 or mas:Mahau_0472.
- 2-Dehydro-3-deoxy-D-xylonate <=> Glycolaldehyde + Pyruvate in the cytosol. 2-Dehydro-3-Deoxy-D-Pentonate Glycolaldehyde-Lyase (Pyruvate-Forming) (EC 4.1.2.28), encoded by obj:EIO64_14630.

Genes: obj:EIO64_11180, sbu:SpiBuddy_3010, obj:EIO64_11215, obj:EIO64_08650, bacc:BRDCF_p2238, obj:EIO64_07865, mas:Mahau_0472, obj:EIO64_14645, obj:EIO64_14650, obj:EIO64_01225, obj:EIO64_14630